A KEGG organism pathway
Organism: Leifsonia shinshuensis (Prokaryotes > Bacteria > Actinomycetota > Leifsonia)
Genes are placed on KEGG's reference pathway by orthology. The organism may not use every step.
Only part of this genome's gene assignments is listed here.

Reactions:
* Acrylamide => Acrylic acid. Acrylic acid + Ammonia <=> Acrylamide + H2O (R05551, EC 3.5.1.4). Catalysed by amidase: F1C12_07590, F1C12_09565, F1C12_09610, F1C12_16930.
* 3-Vinylcatechol => 2-Hydroxy-6-oxoocta-2,4,7-trienoate. 3-Vinylcatechol + Oxygen <=> 2-Hydroxy-6-oxoocta-2,4,7-trienoate (R05404, EC 1.13.11.2). Catalysed by catechol 2,3-dioxygenase: hpaD (F1C12_09770); catechol 2,3-dioxygenase: F1C12_16620.
* 2-Phenylacetamide => Phenylacetic acid. 2-Phenylacetamide + H2O <=> Phenylacetic acid + Ammonia (R02540, EC 3.5.1.4). Catalysed by amidase: F1C12_07590, F1C12_09565, F1C12_09610, F1C12_16930.
* Phenylacetonitrile => Phenylacetic acid. Phenylacetonitrile + 2 H2O <=> Phenylacetic acid + Ammonia (R07855, EC 3.5.5.1). Catalysed by nitrilase: F1C12_09530.

Name of this pathway: Styrene degradation - Leifsonia shinshuensis
KEGG pathway lse00643
Class: Metabolism > Xenobiotics biodegradation and metabolism
